Nucleotide excision repair - Methylobacterium radiodurans
KEGG pathway meti03420
Organism: Methylobacterium radiodurans (Prokaryotes > Bacteria > Alphaproteobacteria > Methylobacterium)
Projected from a reference pathway through KEGG orthologs, so not all of it need apply to this organism.
Class: Genetic Information Processing > Replication and repair

Genes:
mfd (DK427_17770): transcription-repair coupling factor [K03723; EC 5.6.2.4]
DK427_02185: DEAD/DEAH box helicase [K03723; EC 5.6.2.4]
DK427_22615: excinuclease ABC subunit A [K03701]
DK427_08700: excinuclease ABC subunit B [K03702]
DK427_16000: excinuclease ABC subunit C [K03703]
DK427_03170: ATP-dependent DNA helicase [K03657; EC 5.6.2.4]
DK427_09285: DNA polymerase I [K02335; EC 2.7.7.7]
DK427_22905: DNA ligase (NAD(+)) LigA [K01972; EC 6.5.1.2]
